Oxidative phosphorylation - Rhizobium gallicum bv. gallicum
KEGG pathway rga00190
Organism: Rhizobium gallicum bv. gallicum (Prokaryotes > Bacteria > Alphaproteobacteria > Rhizobium)
Genes are placed on KEGG's reference pathway by orthology. The organism may not use every step.
Class: Metabolism > Energy metabolism

Reactions:
- Succinate + Quinone => Fumarate + Hydroquinone. Quinone + Succinate <=> Hydroquinone + Fumarate (R02164, EC 1.3.5.1). Catalysed by succinate dehydrogenase flavoprotein subunit: sdhA (RGR602_CH03815); succinate dehydrogenase iron-sulfur subunit: sdhB (RGR602_CH03814); succinate dehydrogenase cytochrome b subunit: sdhC (RGR602_CH03817); succinate dehydrogenase membrane anchor subunit: sdhD (RGR602_CH03816).
- Ubiquinone + NADH + H+ => Ubiquinol + NAD+. Ubiquinone + NADH + H+ + 4 H+ <=> Ubiquinol + NAD+ + 4 H+ (R11945, EC 7.1.1.2). Catalysed by NADH-quinone oxidoreductase subunit A: nuoA-2 (RGR602_PC00800), nuoA-1 (RGR602_CH01462); NADH-quinone oxidoreductase subunit B: nuoB-1 (RGR602_CH01463), nuoB-2 (RGR602_PC00801); NADH-quinone oxidoreductase subunit C: nuoC-1 (RGR602_CH01464), nuoC-2 (RGR602_PC00802); NADH-quinone oxidoreductase subunit D: nuoD-1 (RGR602_CH01466), nuoD-2 (RGR602_PC00803); NADH-quinone oxidoreductase subunit E: nuoE-2 (RGR602_PC00804), nuoE-1 (RGR602_CH01468), RGR602_CH01470; NADH-quinone oxidoreductase subunit F: nuoF-2 (RGR602_PC00805), nuoF-1 (RGR602_CH01469); NADH-quinone oxidoreductase subunit G: nuoG-1 (RGR602_CH01472), nuoG-2 (RGR602_PC00806); NADH-quinone oxidoreductase subunit H: nuoH-1 (RGR602_CH01473), nuoH-2 (RGR602_PC00809); NADH-quinone oxidoreductase subunit I: nuoI-1 (RGR602_CH01474), nuoI-2 (RGR602_PC00808); NADH-quinone oxidoreductase subunit J: nuoJ-1 (RGR602_CH01475), nuoJ-2 (RGR602_PC00793); NADH-quinone oxidoreductase subunit K: nuoK-2 (RGR602_PC00794), nuoK-1 (RGR602_CH01476); NADH-quinone oxidoreductase subunit L: nuoL (RGR602_CH01477); NADH-quinone oxidoreductase subunit M: nuoM-1 (RGR602_CH01478), nuoM-2 (RGR602_PC00798); NADH-quinone oxidoreductase subunit N: nuoN-1 (RGR602_CH01479), nuoN-2 (RGR602_PC00799).

Other genes on the map:
- RGR602_CH02415: FAD dependent pyridine nucleotide-disulfide oxidoreductase protein [K03885; EC 1.6.5.9]
- RGR602_CH03221: FAD dependent pyridine nucleotide-disulfide oxidoreductase protein [K03885; EC 1.6.5.9]
- RGR602_PA00123: FAD dependent pyridine nucleotide-disulfide oxidoreductase protein [K03885; EC 1.6.5.9]
- petA (RGR602_CH02670): ubiquinol--cytochrome-c reductase iron-sulfur subunit [K00411; EC 7.1.1.8]
- petB (RGR602_CH02669): cytochrome b protein [K00412]
- petC (RGR602_CH02668): cytochrome c1 protein [K00413]
- ctaB (RGR602_CH01001): protoheme IX farnesyltransferase [K02257; EC 2.5.1.141]
- cyoD (RGR602_PC00828): cytochrome o ubiquinol oxidase subunit 4 [K02300]
- RGR602_CH03354: cytochrome-c oxidase subunit 4 protein [K02277; EC 7.1.1.9]
- RGR602_CH03355: cytochrome-c oxidase subunit 3 protein [K02276; EC 7.1.1.9]
- RGR602_CH03356: cytochrome-c oxidase subunit 3 protein [K02276; EC 7.1.1.9]
- ctaE (RGR602_CH01003): cytochrome-c oxidase subunit 3 [K02276; EC 7.1.1.9]
- ctaD (RGR602_CH01000): cytochrome-c oxidase subunit 1 [K02274; EC 7.1.1.9]
- coxN (RGR602_CH03357): cytochrome-c oxidase subunit 1 [K02274; EC 7.1.1.9]
- ctaC (RGR602_CH00999): cytochrome-c oxidase subunit 2 [K02275; EC 7.1.1.9]
- RGR602_CH03358: cytochrome-c oxidase subunit 2 protein [K02275; EC 7.1.1.9]
- ctaG (RGR602_CH01002): cytochrome-c oxidase assembly protein CtaG [K02258]
- ctaA (RGR602_CH01432): heme A synthase [K02259; EC 1.17.99.9]
- fixN-3 (RGR602_PC02089): cbb3-type cytochrome-c oxidase subunit FixN 3 [K00404; EC 7.1.1.9]
- fixN-1 (RGR602_CH03204): cbb3-type cytochrome-c oxidase subunit FixN 1 [K00404; EC 7.1.1.9]
- fixN-2 (RGR602_PB00191): cbb3-type cytochrome-c oxidase subunit FixN 2 [K00404; EC 7.1.1.9]
- fixO-3 (RGR602_PC02088): cbb3-type cytochrome-c oxidase subunit FixO 3 [K00405]
- fixO-1 (RGR602_CH03203): cbb3-type cytochrome-c oxidase subunit FixO 1 [K00405]
- fixO-2 (RGR602_PB00192): cbb3-type cytochrome-c oxidase subunit FixO 2 [K00405]
- fixQ-3 (RGR602_PC02087): cbb3-type cytochrome-c oxidase subunit FixQ 3 [K00407]
- fixQ-1 (RGR602_CH03202): cbb3-type cytochrome-c oxidase subunit FixQ 1 [K00407]
- fixQ-2 (RGR602_PB00193): cbb3-type cytochrome-c oxidase subunit FixQ 2 [K00407]
- fixP-3 (RGR602_PC02086): cbb3-type cytochrome-c oxidase subunit FixP 3 [K00406]
- fixP-1 (RGR602_CH03201): cbb3-type cytochrome-c oxidase subunit FixP 1 [K00406]
- fixP-2 (RGR602_PB00194): cbb3-type cytochrome-c oxidase subunit FixP 2 [K00406]
- cyoC (RGR602_PC00829): cytochrome o ubiquinol oxidase subunit 3 [K02299]
- cyoB (RGR602_PC00830): cytochrome o ubiquinol oxidase subunit 1 [K02298; EC 7.1.1.3]
- cyoA (RGR602_PC00831): cytochrome o ubiquinol oxidase subunit 2 [K02297; EC 7.1.1.3]
- cydA (RGR602_PC01223): cytochrome d ubiquinol oxidase subunit 1 [K00425; EC 7.1.1.7]
- cydB (RGR602_PC01224): cytochrome d ubiquinol oxidase subunit 2 [K00426; EC 7.1.1.7]
- RGR602_PC01550: cytochrome-c class 1 protein [K08738]
- cycM (RGR602_CH00120): cytochrome-c CycM [K08738]
- RGR602_PC02250: cytochrome-c domain-containing protein [K08738]
- RGR602_CH03359: cytochrome-c class 1 protein [K08738]
- RGR602_PC00530: cytochrome-c class 1 protein [K08738]
- atpA (RGR602_CH03795): ATP synthase subunit alpha [K02111; EC 7.1.2.2, 7.2.2.1]
- atpD (RGR602_CH03793): ATP synthase subunit beta [K02112; EC 7.1.2.2, 7.2.2.1]
- atpG (RGR602_CH03794): ATP synthase subunit gamma [K02115]
- atpH (RGR602_CH03796): ATP synthase subunit delta [K02113]
- atpC (RGR602_CH03791): ATP synthase subunit epsilon [K02114]
- atpB (RGR602_CH00923): ATP synthase subunit A [K02108]
- atpF (RGR602_CH00926): ATP synthase subunit B [K02109]
- atpF1 (RGR602_CH00925): ATP synthase subunit b/b' [K02109]
- atpE (RGR602_CH00924): ATP synthase subunit C [K02110]
- ppa (RGR602_CH03832): inorganic pyrophosphatase [K01507; EC 3.6.1.1]
- ppk (RGR602_CH01377): polyphosphate kinase [K00937; EC 2.7.4.1]
- RGR602_CH00545: polyphosphate kinase protein [K22468; EC 2.7.4.34]
- RGR602_PC01238: polyphosphate kinase protein [K22468; EC 2.7.4.34]
- RGR602_CH03190: polyphosphate kinase protein [K22468; EC 2.7.4.34]

Modules complete in this genome:
- Cytochrome c oxidase, cbb3-type (M00156)
- NADH:quinone oxidoreductase, prokaryotes (M00144)
- Succinate dehydrogenase, prokaryotes (M00149)
- Cytochrome bc1 complex respiratory unit (M00151)
- Cytochrome c oxidase, prokaryotes (M00155)
- Cytochrome o ubiquinol oxidase (M00417)
- F-type ATPase, prokaryotes and chloroplasts (M00157)
